EMBL GEMs Micromonospora cremea DSM 45599: Glycerolipid metabolism
Organism: Micromonospora cremea DSM 45599
3 reactions and 6 genes.
The model file names no subsystems; reactions are grouped by the subsystem or pathway that their identifiers have in BiGG, VMH, KEGG or MetaCyc, so a group may be only a fragment of its pathway.

1. Alcohol dehydrogenase  glycerol  NADP, EC 1.1.1.72
   D-Glyceraldehyde + H+ + NADPH => Glycerol + NADP+  (cytosol)
   Genes: WP_074309924.1 or WP_074316205.1 or WP_074317347.1

2. Dihydroxyacetone kinase, EC 2.7.1.29
   ATP + Dihydroxyacetone => ADP + Dihydroxyacetone phosphate + H+  (cytosol)
   Genes: WP_074311896.1

3. D-Glyceraldehyde dehydrogenase, EC 1.2.1.3
   D-Glyceraldehyde + H2O + NAD+ => (R)-Glycerate + 2 H+ + NADH  (cytosol)
   Genes: WP_074316713.1 or WP_074316993.1

Genes: WP_074309924.1, WP_074316205.1, WP_074317347.1, WP_074311896.1, WP_074316713.1, WP_074316993.1